Organism: Phototrophicus methaneseepsis. Proteins placed by automatic annotation (unreviewed entries).

Sub-pathway: UDP-alpha-D-glucuronate from UDP-alpha-D-glucose
Step 1 of 1: UDP-glucose 6-dehydrogenase (EC 1.1.1.22). Genes: G4Y79_09100 (A0A7S8ECV6)
  UDP-alpha-D-glucose + 2 NAD(+) + H2O = UDP-alpha-D-glucuronate + 2 NADH + 3 H(+) [RHEA:23596]

Pathway: UDP-alpha-D-glucuronate biosynthesis (nucleotide-sugar biosynthesis) in Phototrophicus methaneseepsis.
